Biotin biosynthesis in Aristophania vespae DM15PD

Genome GCF_022459015.1 (Alphaproteobacteria); 6 of 8 orthologous groups present.

- UbiE, Ubiquinone/menaquinone biosynthesis C-methylase UbiE/MenG (COG2226): DM15PD_RS00920 (WP_160618647.1, 261 aa), DM15PD_RS02250 (WP_160618859.1, 199 aa), DM15PD_RS05850 (WP_272915360.1, 211 aa), DM15PD_RS05945 (WP_272915370.1, 265 aa), DM15PD_RS06410 (WP_160618157.1, 326 aa), DM15PD_RS08260 (WP_160618444.1, 214 aa)
- BioF, 7-keto-8-aminopelargonate synthetase (COG0156; EC 2.3.1.47): DM15PD_RS01040 (WP_160618663.1, 399 aa), DM15PD_RS05955 (WP_272915372.1, 396 aa), DM15PD_RS07300 (WP_160618289.1, 401 aa)
- BioA, Adenosylmethionine-8-amino-7-oxononanoate aminotransferase (COG0161; EC 2.6.1.62): DM15PD_RS05960 (WP_272915373.1, 427 aa)
- BioD, Dethiobiotin synthetase (COG0132; EC 6.3.3.3): DM15PD_RS05940 (WP_272915369.1, 222 aa)
- BioB, Biotin synthase (COG0502; EC 2.8.1.6): DM15PD_RS01135 (WP_272915822.1, 335 aa)
- BirA2, Biotin-protein ligase (COG0340; EC 6.3.4.15): DM15PD_RS01675 (WP_272915875.1, 244 aa)
Not found in this genome: CypX (COG2124), BioW (COG1424)
